Organism: Aegilops tauschii
Source: MapMan bin assignment (PLAZA 5.0)

Genes assigned to this bin (3):
- AET1Gv20831000
- AET1Gv20840700
- AET4Gv20320800

MapMan bin: Protein biosynthesis > organelle machinery > mitochondrial ribosome > large ribosomal subunit proteome > component mtRPL20
Identifier: 17.7.1.1.19
Parent bin: Protein biosynthesis > organelle machinery > mitochondrial ribosome > large ribosomal subunit proteome
